(R)-pantothenate biosynthesis in Fodinibius roseus

Class: Cofactor biosynthesis. Proteins placed by automatic annotation (unreviewed entries).

Sub-pathway: (R)-pantoate from 3-methyl-2-oxobutanoate
Step 1 of 2: 3-methyl-2-oxobutanoate hydroxymethyltransferase (EC 2.1.2.11). Genes: panB (SAMN05443144_104128, A0A1M4XHA0)
  (6R)-5,10-methylene-5,6,7,8-tetrahydrofolate + 3-methyl-2-oxobutanoate + H2O = 2-dehydropantoate + (6S)-5,6,7,8-tetrahydrofolate [RHEA:11824]

Sub-pathway: beta-alanine from L-aspartate
Step 1 of 1: aspartate 1-decarboxylase (EC 4.1.1.11). Genes: panD (SAMN05443144_106113, A0A1M4ZRZ1)
  L-aspartate + H(+) = beta-alanine + CO2 [RHEA:19497]

Sub-pathway: (R)-pantothenate from (R)-pantoate and beta-alanine
Step 1 of 1: pantoate--beta-alanine ligase (AMP-forming) (EC 6.3.2.1). Genes: panC (SAMN05443144_106114, A0A1M4ZRR0)
  (R)-pantoate + beta-alanine + ATP = (R)-pantothenate + AMP + diphosphate + H(+) [RHEA:10912]
